# Glycosylphosphatidylinositol (GPI)-anchor biosynthesis - Halyomorpha halys (brown marmorated stink bug)
KEGG pathway hhal00563
Organism: Halyomorpha halys (brown marmorated stink bug) (Eukaryotes > Animals > Insects > other Insecta)
The steps and any description are KEGG's general ones. This genome's genes are matched to them by orthology.
Class: Metabolism > Glycan biosynthesis and metabolism

GPI-anchor remodeling (module M00983, complete in this genome)
1. C22970 => C22971. C22970 + H2O <=> C22971 + Hexadecanoic acid (R13398, EC 3.-.-.-). Catalysed by GPI inositol-deacylase: PGAP1 (106678409).
2. C22971 => C22963. C22971 + H2O <=> C22963 + Ethanolamine phosphate (R13399, EC 3.1.-.-). Catalysed by ethanolamine phosphate phosphodiesterase: PGAP5 (106682678).
3. C22963 => C22964. C22963 + H2O <=> C22964 + Unsaturated fatty acid (R13394, EC 3.1.1.-). Catalysed by post-GPI attachment to proteins factor 3: PGAP3 (106688631).
4. C22964 => C22965. Reaction R13396. No gene is listed for this step.

GPI-anchor biosynthesis, core oligosaccharide (module M00065, partly present)
1. 1-Phosphatidyl-D-myo-inositol => (GlcNAc)1 (Ino-P)1. UDP-N-acetyl-D-glucosamine + 1-Phosphatidyl-D-myo-inositol <=> UDP + G00143 (R05916, EC 2.4.1.198). Catalysed by phosphatidylinositol N-acetylglucosaminyltransferase subunit A: PIG-A (106678659); phosphatidylinositol N-acetylglucosaminyltransferase subunit C: PIG-C (106689672); phosphatidylinositol N-acetylglucosaminyltransferase subunit Q: PIG-Q (106688490); phosphatidylinositol N-acetylglucosaminyltransferase subunit P: PIG-P (106684238).
2. (GlcNAc)1 (Ino-P)1 => (GlcN)1 (Ino-P)1. Reaction R05917. No gene is listed for this step.
3. (GlcN)1 (Ino-P)1 => (GlcN)1 (Ino(acyl)-P)1. G00144 + Palmitoyl-CoA <=> G00145 + CoA (R05918, EC 2.3.-.-). Catalysed by glucosaminylphosphatidylinositol acyltransferase: PIG-Wa (106687087).
4. (GlcN)1 (Ino(acyl)-P)1 => (GlcN)1 (Ino(acyl)-P)1 (Man)1. Dolichyl phosphate D-mannose + G00145 <=> Dolichyl phosphate + G00146 (R05919, EC 2.4.1.-). Catalysed by GPI mannosyltransferase 1 subunit M: PIG-M (106689972); GPI mannosyltransferase 1 subunit X: PIG-X (106677588).
5. (GlcN)1 (Ino(acyl)-P)1 (Man)1 <=> (GlcN)1 (Ino(acyl)-P)1 (Man)2. G00146 + Dolichyl phosphate D-mannose <=> G13128 + Dolichyl phosphate (R12350, EC 2.4.1.-). Catalysed by GPI mannosyltransferase 2: PIG-V (106685875).
6. (GlcN)1 (Ino(acyl)-P)1 (Man)2 <=> (GlcN)1 (Ino(acyl)-P)1 (Man)2 (EtN)1 (P)1. G13128 + Phosphatidylethanolamine <=> G00148 + 1,2-Diacyl-sn-glycerol (R12351, EC 2.7.-.-). Catalysed by GPI ethanolamine phosphate transferase 1: 106689841, PIG-N (106689845), 112210461.
7. (GlcN)1 (Ino(acyl)-P)1 (Man)2 (EtN)1 (P)1 => (GlcN)1 (Ino(acyl)-P)1 (Man)3 (EtN)1 (P)1. Dolichyl phosphate D-mannose + G00148 <=> Dolichyl phosphate + G00149 (R05922, EC 2.4.1.-). Catalysed by GPI mannosyltransferase 3: PIG-B (106683987).
8. (GlcN)1 (Ino(acyl)-P)1 (Man)3 (EtN)1 (P)1 => (GlcN)1 (Ino(acyl)-P)1 (Man)3 (EtN)2 (P)2. Phosphatidylethanolamine + G00149 <=> 1,2-Diacyl-sn-glycerol + G13044 (R08107, EC 2.7.-.-). Catalysed by GPI ethanolamine phosphate transferase 3 subunit O: PIG-O (106684934), 106688011.
9. (GlcN)1 (Ino(acyl)-P)1 (Man)3 (EtN)2 (P)2 => (GlcN)1 (Ino(acyl)-P)1 (Man)3 (EtN)3 (P)3. Phosphatidylethanolamine + G13044 <=> 1,2-Diacyl-sn-glycerol + G13152 (R12702, EC 2.7.-.-). Catalysed by ethanolamine phosphate transferase 2 subunit G: PIG-G (106680653).

Further reactions
* Dolichyl phosphate D-mannose + (GlcN)1 (Ino(acyl)-P)1 (Man)3 (EtN)1 (P)1 => (GlcN)1 (Ino(acyl)-P)1 (Man)4 (EtN)1 (P)1. Dolichyl phosphate D-mannose + G00149 <=> Dolichyl phosphate + G00140 (R07129, EC 2.4.1.-). Catalysed by GPI mannosyltransferase 4: PIG-Z (106685706).
* (GlcN)1 (Ino(acyl)-P)1 (Man)4 (EtN)1 (P)1 + Phosphatidylethanolamine => (GlcN)1 (Ino(acyl)-P)1 (Man)4 (EtN)2 (P)2. Phosphatidylethanolamine + G00140 <=> 1,2-Diacyl-sn-glycerol + G00141 (R05923, EC 2.7.-.-). Catalysed by GPI ethanolamine phosphate transferase 3 subunit O: PIG-O, 106688011.
* (GlcN)1 (Ino(acyl)-P)1 (Man)4 (EtN)2 (P)2 + Phosphatidylethanolamine => (GlcN)1 (Ino(acyl)-P)1 (Man)4 (EtN)3 (P)3. Phosphatidylethanolamine + G00141 <=> 1,2-Diacyl-sn-glycerol + G00151 (R05924, EC 2.7.-.-). Catalysed by ethanolamine phosphate transferase 2 subunit G: PIG-G.
* C22972 => Hexadecanoic acid + C22966. C22972 + H2O <=> C22966 + Hexadecanoic acid (R12687, EC 3.-.-.-). Catalysed by GPI inositol-deacylase: PGAP1.
* C22966 => C22967. C22966 + H2O <=> C22967 + Unsaturated fatty acid (R13395, EC 3.1.1.-). Catalysed by post-GPI attachment to proteins factor 3: PGAP3.

Other genes on the map
* GAA1 (106692749): GPI-anchor transamidase subunit GAA1 [K05289]
* PIG-S (106691403): GPI-anchor transamidase subunit S [K05291]
* PIG-T (106683587): GPI-anchor transamidase subunit T [K05292]
* PIG-U (106682802): GPI-anchor transamidase subunit U [K05293]

Modules complete in this genome
* GPI-anchor remodeling (M00983)
